TRAV21: predicted functional interactions
Reactome functional interaction network. Organism: Homo sapiens.

- TRAV21 has a predicted functional interaction (classifier score) with CD8A (0.90), SLAMF6 (0.90), TRAC (0.88), TRAV12-1 (0.89), TRAV12-2 (0.88), TRAV12-3 (0.88), TRAV13-1 (0.91), TRAV14DV4 (0.88), TRAV16 (0.89), TRAV17 (0.88), TRAV19 (0.88), TRAV26-1 (0.88), TRAV3 (0.89), TRAV4 (0.88), TRAV8-2 (0.88), TRAV8-4 (0.88), TRAV8-6 (0.89), TRAV9-2 (0.88), TRBC1 (0.90), TRBC2 (0.90), TRBV18 (0.88), TRBV19 (0.92), TRBV2 (0.88), TRBV20-1 (0.91), TRBV28 (0.91), TRBV29-1 (0.88), TRBV5-1 (0.89), TRBV7-9 (0.90), TRBV9 (0.88).